RNA processing > organelle machinery > ribonuclease activities > polynucleotide phosphorylase (PNP)
Setaria viridis, MapMan bin assignment (PLAZA 5.0)

Identifier: 16.11.1.1
Parent bin: RNA processing > organelle machinery > ribonuclease activities

Genes assigned to this bin (2):
- LOC117844731 (probable polyribonucleotide nucleotidyltransferase 1, chloroplastic)
- LOC117862389 (polyribonucleotide nucleotidyltransferase 2, mitochondrial)
